Bacteriochlorophyll biosynthesis in Thetidibacter halocola

Class: Porphyrin-containing compound metabolism. Proteins placed by automatic annotation (unreviewed entries).

Member: magnesium chelatase (EC 6.6.1.1). Genes: bchI (KB874_04820, A0A8J7WB17), KB874_04825 (A0A8J7WE40)
  protoporphyrin IX + Mg(2+) + ATP + H2O = Mg-protoporphyrin IX + ADP + phosphate + 3 H(+) [RHEA:13961]
Member: chlorophyllide a reductase (EC 1.3.7.15). Genes: bchZ (KB874_05575, A0A8J7WEF8)
  3-deacetyl-3-vinylbacteriochlorophyllide a + 2 oxidized [2Fe-2S]-[ferredoxin] + ADP + phosphate = chlorophyllide a + 2 reduced [2Fe-2S]-[ferredoxin] + ATP + H2O + H(+) [RHEA:37051]
  bacteriochlorophyllide a + 2 oxidized [2Fe-2S]-[ferredoxin] + ADP + phosphate = 3-acetyl-3-devinylchlorophyllide a + 2 reduced [2Fe-2S]-[ferredoxin] + ATP + H2O + H(+) [RHEA:48944]
  3-deacetyl-3-(1-hydroxyethyl)bacteriochlorophyllide a + 2 oxidized [2Fe-2S]-[ferredoxin] + ADP + phosphate = 3-devinyl-3-(1-hydroxyethyl)chlorophyllide a + 2 reduced [2Fe-2S]-[ferredoxin] + ATP + H2O + H(+) [RHEA:48948]
Other members. Genes: bchY (KB874_05570, A0A8J7WBA0)
